Organism: Pan paniscus
Source: Rat Genome Database Pathway Ontology annotations
Evidence codes: ISO sequence orthology

Genes annotated directly (1):
- ACE (angiotensin I converting enzyme): ISO from SMPDB

Pathway: moexipril pharmacokinetics pathway
The pathway of processing - absorption, distribution, metabolism or elimination - of moexipril, an ACE inhibitor. Genetic variations can result in changes in the availability of the drug.
Identifier: PW:0002164
Parent terms: is a ACE inhibitor pharmacokinetics pathway; is a moexipril drug pathway
